Organism: Cardamine hirsuta
Source: MapMan bin assignment (PLAZA 5.0)

Genes assigned to this bin (1):
- CARHR047660

MapMan bin: RNA biosynthesis > organelle machinery > RNA polymerase activities > plastid-encoded RNA polymerase (PEP) complex > essential co-factor components > component PAP11/MURE
Identifier: 15.6.1.2.2.11
Parent bin: RNA biosynthesis > organelle machinery > RNA polymerase activities > plastid-encoded RNA polymerase (PEP) complex > essential co-factor components
